Organism: Xenopus tropicalis

Receptors in cell-cell communication lists:
ccr2: listed by ConnectomeDB2025; inferred from the human pair; PMID 30713770
cxcr3: listed by ConnectomeDB2025; inferred from the human pair; PMID 30713770

Ligand: pglyrp1l